Minicystis-rosea (paromita98/RECONSTRUCTION-OF-GENOME-SCALE-METABOLIC-MODEL): syringetin biosynthesis
Organism: Minicystis rosea
6 reactions.

reaction | equation | compartment | EC | gene rule | PMID
rxn01765_c0: flavonoid,NADPH:oxygen oxidoreductase (3'-hydroxylating) | H+ + O2 + NADPH + Naringenin => H2O + NADP + Eriodictyol | cytosol | 1.14.14.82, 1.14.13.21 | - | -
rxn02239_c0: flavonoid,NADPH:oxygen oxidoreductase (3'-hydroxylating) | H+ + O2 + NADPH + Aromadendrin => H2O + NADP + Taxifolin | cytosol | 1.14.14.82, 1.14.13.21 | - | -
rxn04392_c0: flavonoid,NADPH:oxygen oxidoreductase (3'-hydroxylating) | H+ + O2 + NADPH + Apigenin => H2O + NADP + Luteolin | cytosol | 1.14.14.82, 1.14.13.21 | - | -
rxn04393_c0: flavonoid,NADPH:oxygen oxidoreductase (3'-hydroxylating) | O2 + NADPH + Luteolin => H2O + NADP + Quercetin | cytosol | 1.14.14.82, 1.14.13.21 | - | -
rxn07792_c0: flavonoid,NADPH:oxygen oxidoreductase (3'-hydroxylating) | H+ + O2 + NADPH + Liquiritigenin => H2O + NADP + Butin | cytosol | 1.14.14.82, 1.14.13.21 | - | -
rxn07822_c0: flavonoid,NADPH:oxygen oxidoreductase (3'-hydroxylating) | H+ + O2 + NADPH + Garbanzol => H2O + NADP + Fustin | cytosol | 1.14.14.82, 1.14.13.21 | - | -